A KEGG organism pathway
Organism: Chionomys nivalis (European snow vole) (Eukaryotes > Animals > Mammals > Rodents)
Derived from the reference map by orthology, which does not show that the pathway is active here.
Only part of this genome's gene assignments is listed here.

## Reaction sequence 1
Step 1: UDP-N-acetyl-alpha-D-glucosamine => N-Acetyl-D-mannosamine. UDP-N-acetyl-alpha-D-glucosamine + H2O <=> N-Acetyl-D-mannosamine + UDP (R00414, EC 3.2.1.183). Catalysed by bifunctional UDP-N-acetylglucosamine 2-epimerase / N-acetylmannosamine kinase: Gne (130887814).
Step 2: N-Acetyl-D-mannosamine => N-Acetyl-D-mannosamine 6-phosphate. ATP + N-Acetyl-D-mannosamine <=> ADP + N-Acetyl-D-mannosamine 6-phosphate (R02705, EC 2.7.1.60). Catalysed by bifunctional UDP-N-acetylglucosamine 2-epimerase / N-acetylmannosamine kinase: Gne.
Step 3: N-Acetyl-D-mannosamine 6-phosphate <=> N-Acetylneuraminate 9-phosphate. N-Acetylneuraminate 9-phosphate + Orthophosphate <=> N-Acetyl-D-mannosamine 6-phosphate + Phosphoenolpyruvate + H2O (R04435, EC 2.5.1.56, 2.5.1.57). Catalysed by sialic acid synthase: Nans (130887937).
Step 4: N-Acetylneuraminate 9-phosphate => N-Acetylneuraminate. N-Acetylneuraminate 9-phosphate + H2O <=> N-Acetylneuraminate + Orthophosphate (R01805, EC 3.1.3.29). Catalysed by N-acylneuraminate-9-phosphatase: Nanp (130881453).
Step 5: N-Acetylneuraminate <=> CMP-N-acetylneuraminate. CTP + N-Acetylneuraminate <=> Diphosphate + CMP-N-acetylneuraminate (R01117, EC 2.7.7.43). Catalysed by N-acylneuraminate/3-deoxy-D-glycero-D-galacto-nononate cytidylyltransferase: Cmas (130874208).
Step 6: CMP-N-acetylneuraminate => CMP-N-glycoloylneuraminate. CMP-N-acetylneuraminate + 2 Ferrocytochrome b5 + Oxygen + 2 H+ <=> CMP-N-glycoloylneuraminate + 2 Ferricytochrome b5 + H2O (R01115, EC 1.14.18.2). Catalysed by CMP-N-acetylneuraminate monooxygenase: 130885512.

## Reaction sequence 2
Step 1: GDP-mannose => GDP-4-dehydro-6-deoxy-D-mannose. GDP-mannose <=> GDP-4-dehydro-6-deoxy-D-mannose + H2O (R00888, EC 4.2.1.47). Catalysed by GDPmannose 4,6-dehydratase: 130879116, Gmds (130885887).
Step 2: GDP-4-dehydro-6-deoxy-D-mannose => GDP-L-fucose. GDP-L-fucose + NADP+ <=> GDP-4-dehydro-6-deoxy-D-mannose + NADPH + H+ (R05692, EC 1.1.1.271). Catalysed by GDP-L-fucose synthase: Gfus (130888667).

## Further reactions
* UDP-glucose => UDP-glucuronate. UDP-glucose + H2O + 2 NAD+ <=> UDP-glucuronate + 2 NADH + 2 H+ (R00286, EC 1.1.1.22). Catalysed by UDPglucose 6-dehydrogenase: Ugdh (130876427), 130880133.
* dTDP-glucose => dTDP-4-oxo-6-deoxy-D-glucose. dTDP-glucose <=> dTDP-4-oxo-6-deoxy-D-glucose + H2O (R06513, EC 4.2.1.46). Catalysed by dTDP-glucose 4,6-dehydratase: Tgds (130885351).
* D-Mannose 6-phosphate => 3-Deoxy-D-glycero-D-galacto-non-2-ulopyranosonate 9-phosphate. Phosphoenolpyruvate + D-Mannose 6-phosphate + H2O <=> 3-Deoxy-D-glycero-D-galacto-non-2-ulopyranosonate 9-phosphate + Orthophosphate (R11439, EC 2.5.1.132). Catalysed by sialic acid synthase: Nans.
* 3-Deoxy-D-glycero-D-galacto-non-2-ulopyranosonate => CMP-3-deoxy-D-glycero-D-galacto-non-2-ulopyranosonate. CTP + 3-Deoxy-D-glycero-D-galacto-non-2-ulopyranosonate <=> Diphosphate + CMP-3-deoxy-D-glycero-D-galacto-non-2-ulopyranosonate (R11441, EC 2.7.7.92). Catalysed by N-acylneuraminate/3-deoxy-D-glycero-D-galacto-nononate cytidylyltransferase: Cmas.
* D-Mannose 1-phosphate <=> GDP-mannose. GTP + D-Mannose 1-phosphate <=> Diphosphate + GDP-mannose (R00885, EC 2.7.7.13). Catalysed by mannose-1-phosphate guanylyltransferase: Gmppa (130866820), Gmppb (130872483).
* Ferrocytochrome b5 + N-Acetylneuraminate => Ferricytochrome b5 + N-Glycoloyl-neuraminate. N-Acetylneuraminate + 2 Ferrocytochrome b5 + Oxygen + 2 H+ <=> N-Glycoloyl-neuraminate + 2 Ferricytochrome b5 + H2O (R01803, EC 1.14.18.2). Catalysed by CMP-N-acetylneuraminate monooxygenase: 130885512.
* N-Glycoloyl-neuraminate <=> CMP-N-glycoloylneuraminate. CTP + N-Glycoloyl-neuraminate <=> Diphosphate + CMP-N-glycoloylneuraminate (R04215, EC 2.7.7.43). Catalysed by N-acylneuraminate/3-deoxy-D-glycero-D-galacto-nononate cytidylyltransferase: Cmas.
* N-Acetylneuraminate => N-Acetyl-D-mannosamine. N-Acetylneuraminate <=> N-Acetyl-D-mannosamine + Pyruvate (R01811, EC 4.1.3.3). Catalysed by N-acetylneuraminate lyase: Npl (130874637).
* D-Glucose 1-phosphate <=> UDP-glucose. UTP + D-Glucose 1-phosphate <=> Diphosphate + UDP-glucose (R00289, EC 2.7.7.9). Catalysed by UTP--glucose-1-phosphate uridylyltransferase: Ugp2 (130875449).
* N-Acetyl-alpha-D-glucosamine 1-phosphate => UDP-N-acetyl-alpha-D-glucosamine. UTP + N-Acetyl-alpha-D-glucosamine 1-phosphate <=> Diphosphate + UDP-N-acetyl-alpha-D-glucosamine (R00416, EC 2.7.7.23). Catalysed by UDP-N-acetylglucosamine/UDP-N-acetylgalactosamine diphosphorylase: Uap1l1 (130864548), Uap1 (130874889).

The pathway described above: O-Antigen nucleotide sugar biosynthesis - Chionomys nivalis (European snow vole)
KEGG pathway cnl00541
Class: Metabolism > Glycan biosynthesis and metabolism

## Modules complete in this genome
* CMP-Neu5Ac/Neu5Gc biosynthesis, animals, UDP-GlcNAc => CMP-Neu5Ac => CMP-Neu5Gc (M00955)
* GDP-L-Fuc biosynthesis, GDP-Man => GDP-L-Fuc (M01016)
